Organism: Branchiibius hedensis. Proteins placed by automatic annotation (unreviewed entries).

Sub-pathway: UDP-alpha-D-glucuronate from UDP-alpha-D-glucose
Step 1 of 1: UDP-glucose 6-dehydrogenase (EC 1.1.1.22). Genes: SAMN04489750_1238 (A0A2Y8ZND9)
  UDP-alpha-D-glucose + 2 NAD(+) + H2O = UDP-alpha-D-glucuronate + 2 NADH + 3 H(+) [RHEA:23596]

Pathway: UDP-alpha-D-glucuronate biosynthesis (nucleotide-sugar biosynthesis) in Branchiibius hedensis.
